MapMan bin: Carbohydrate metabolism > starch metabolism > biosynthesis > starch branching enzyme
Species: Medicago truncatula
Database: MapMan bin assignment (PLAZA 5.0)
Identifier: 3.2.2.5
Parent bin: Carbohydrate metabolism > starch metabolism > biosynthesis

Genes assigned to this bin (3):
- Medtr7g104080
- Medtr3g053220
- Medtr3g115340
